# Photosynthesis - antenna proteins - Quercus lobata (valley oak)
KEGG pathway qlo00196
Organism: Quercus lobata (valley oak) (Eukaryotes > Plants > Eudicots > Beech family)
Genes are placed on KEGG's reference pathway by orthology. The organism may not use every step.
Only part of this genome's gene assignments is listed here.
Class: Metabolism > Energy metabolism

Genes
  LHCA1 (115955848): light-harvesting complex I chlorophyll a/b binding protein 1 [K08907]
  LHCA3 (115987676): light-harvesting complex I chlorophyll a/b binding protein 3 [K08909]
  LHCA4 (115963383): light-harvesting complex I chlorophyll a/b binding protein 4 [K08910]
  LHCA5 (115974185): light-harvesting complex I chlorophyll a/b binding protein 5 [K08911]
  115988732: chlorophyll a-b binding protein of LHCII type 1-like [K08912]
  115957598: chlorophyll a-b binding protein 5, chloroplastic-like [K08913]
  LHCB3 (115955746): light-harvesting complex II chlorophyll a/b binding protein 3 [K08914]
  LHCB4.1 (115952954): light-harvesting complex II chlorophyll a/b binding protein 4 [K08915]
  LHCB5 (115959757): light-harvesting complex II chlorophyll a/b binding protein 5 [K08916]
  LHCB6 (115968652): light-harvesting complex II chlorophyll a/b binding protein 6 [K08917]
  115974728: light-harvesting complex II chlorophyll a/b binding protein 7 [K14172]
